A KEGG organism pathway
Organism: Corynebacterium marinum (Prokaryotes > Bacteria > Actinomycetota > Corynebacterium)
Genes are placed on KEGG's reference pathway by orthology. The organism may not use every step.

Reaction sequence 1:
1) Pyruvate + Thiamin diphosphate => 2-(alpha-Hydroxyethyl)thiamine diphosphate. Pyruvate + Thiamin diphosphate <=> 2-(alpha-Hydroxyethyl)thiamine diphosphate + CO2 (R00014, EC 1.2.4.1). Catalysed by pyruvate dehydrogenase E1 component: aceE (B840_08800).
2) 2-(alpha-Hydroxyethyl)thiamine diphosphate + Enzyme N6-(lipoyl)lysine <=> [Dihydrolipoyllysine-residue acetyltransferase] S-acetyldihydrolipoyllysine + Thiamin diphosphate (R03270, EC 1.2.4.1). Catalysed by pyruvate dehydrogenase E1 component: aceE.
3) [Dihydrolipoyllysine-residue acetyltransferase] S-acetyldihydrolipoyllysine => Acetyl-CoA + Enzyme N6-(dihydrolipoyl)lysine. Acetyl-CoA + Enzyme N6-(dihydrolipoyl)lysine <=> CoA + [Dihydrolipoyllysine-residue acetyltransferase] S-acetyldihydrolipoyllysine (R02569, EC 2.3.1.12). Catalysed by pyruvate dehydrogenase E2 component (dihydrolipoyllysine-residue acetyltransferase): aceF (B840_08540).
* Alternative to steps 1-3: Pyruvate => Acetyl-CoA. Pyruvate + CoA + NAD+ <=> Acetyl-CoA + CO2 + NADH + H+ (R00209, EC 1.2.1.104). Catalysed by pyruvate dehydrogenase E1 component: aceE; dihydrolipoyl dehydrogenase: lpd (B840_01370); pyruvate dehydrogenase E2 component (dihydrolipoyllysine-residue acetyltransferase): aceF.
4) Enzyme N6-(dihydrolipoyl)lysine <=> Enzyme N6-(lipoyl)lysine. Enzyme N6-(dihydrolipoyl)lysine + NAD+ <=> Enzyme N6-(lipoyl)lysine + NADH + H+ (R07618, EC 1.8.1.4). Catalysed by dihydrolipoyl dehydrogenase: lpd.

Reaction sequence 2:
1) Octanoyl-[acp] => [Lipoyl-carrier protein E2]-N6-octanoyl-L-lysine. Octanoyl-[acp] + Lipoyl-carrier protein E2 <=> [Lipoyl-carrier protein E2]-N6-octanoyl-L-lysine + Acyl-carrier protein (R12427, EC 2.3.1.181). Catalysed by lipoyl(octanoyl) transferase: lipB (B840_08560).
2) [Lipoyl-carrier protein E2]-N6-octanoyl-L-lysine => Enzyme N6-(dihydrolipoyl)lysine. [Lipoyl-carrier protein E2]-N6-octanoyl-L-lysine + [Fe-S] cluster scaffold protein carrying a [4Fe-4S]2+ cluster + 2 S-Adenosyl-L-methionine + 2 Reduced [2Fe-2S] ferredoxin + 8 H+ <=> Enzyme N6-(dihydrolipoyl)lysine + [Fe-S] cluster scaffold protein + 2 Hydrogen sulfide + 4 Fe2+ + 2 L-Methionine + 2 5'-Deoxyadenosine + 2 Oxidized [2Fe-2S] ferredoxin (R12423, EC 2.8.1.8). Catalysed by lipoyl synthase: lipA (B840_08565).
3) From the substrate of step 1: Octanoyl-[acp] => [Glycine cleavage system H]-N6-octanoyl-L-lysine. Octanoyl-[acp] + Glycine cleavage system H <=> [Glycine cleavage system H]-N6-octanoyl-L-lysine + Acyl-carrier protein (R12428, EC 2.3.1.181). Catalysed by lipoyl(octanoyl) transferase: lipB.
4) [Glycine cleavage system H]-N6-octanoyl-L-lysine => Dihydrolipoylprotein. [Glycine cleavage system H]-N6-octanoyl-L-lysine + [Fe-S] cluster scaffold protein carrying a [4Fe-4S]2+ cluster + 2 S-Adenosyl-L-methionine + 2 Reduced [2Fe-2S] ferredoxin + 8 H+ <=> Dihydrolipoylprotein + [Fe-S] cluster scaffold protein + 2 Hydrogen sulfide + 4 Fe2+ + 2 L-Methionine + 2 5'-Deoxyadenosine + 2 Oxidized [2Fe-2S] ferredoxin (R12424, EC 2.8.1.8). Catalysed by lipoyl synthase: lipA.

Reaction sequence 3:
1) Glycine + Lipoylprotein <=> [Protein]-S8-aminomethyldihydrolipoyllysine + CO2 (R03425, EC 1.4.4.2). Catalysed by glycine cleavage system P protein (glycine dehydrogenase): gcvP (B840_08545).
2) [Protein]-S8-aminomethyldihydrolipoyllysine + Tetrahydrofolate <=> Dihydrolipoylprotein + 5,10-Methylenetetrahydrofolate + Ammonia (R04125, EC 2.1.2.10). Catalysed by glycine cleavage system T protein (aminomethyltransferase): gcvT (B840_08550).
3) Dihydrolipoylprotein <=> Lipoylprotein. Dihydrolipoylprotein + NAD+ <=> Lipoylprotein + NADH + H+ (R03815, EC 1.8.1.4). Catalysed by dihydrolipoyl dehydrogenase: lpd.
4) From the substrate of step 2: Glycine + Tetrahydrofolate => Ammonia + 5,10-Methylenetetrahydrofolate. Glycine + Tetrahydrofolate + NAD+ <=> 5,10-Methylenetetrahydrofolate + Ammonia + CO2 + NADH + H+ (R01221, EC 1.4.1.27). Catalysed by glycine cleavage system P protein (glycine dehydrogenase): gcvP; dihydrolipoyl dehydrogenase: lpd; glycine cleavage system T protein (aminomethyltransferase): gcvT; glycine cleavage system H protein: gcvH (B840_08555).

Further reactions:
* 2-Oxoglutarate + Thiamin diphosphate => 3-Carboxy-1-hydroxypropyl-ThPP. 2-Oxoglutarate + Thiamin diphosphate <=> 3-Carboxy-1-hydroxypropyl-ThPP + CO2 (R00621, EC 1.2.4.2). Catalysed by multifunctional 2-oxoglutarate metabolism enzyme: odhA (B840_04620).
* 3-Carboxy-1-hydroxypropyl-ThPP + Enzyme N6-(lipoyl)lysine <=> [Dihydrolipoyllysine-residue succinyltransferase] S-succinyldihydrolipoyllysine + Thiamin diphosphate (R03316, EC 1.2.4.2). Catalysed by multifunctional 2-oxoglutarate metabolism enzyme: odhA.
* [Dihydrolipoyllysine-residue succinyltransferase] S-succinyldihydrolipoyllysine => Succinyl-CoA + Enzyme N6-(dihydrolipoyl)lysine. Succinyl-CoA + Enzyme N6-(dihydrolipoyl)lysine <=> CoA + [Dihydrolipoyllysine-residue succinyltransferase] S-succinyldihydrolipoyllysine (R02570, EC 2.3.1.61). Catalysed by multifunctional 2-oxoglutarate metabolism enzyme: odhA.
* (R)-Lipoate => Lipoyl-AMP. ATP + (R)-Lipoate <=> Diphosphate + Lipoyl-AMP (R07770, EC 6.3.1.20). Catalysed by lipoate---protein ligase: B840_04330.
* Octanoic acid => [Lipoyl-carrier protein E2]-N6-octanoyl-L-lysine. ATP + Octanoic acid + Lipoyl-carrier protein E2 <=> [Lipoyl-carrier protein E2]-N6-octanoyl-L-lysine + AMP + Diphosphate (R12429, EC 6.3.1.20). Catalysed by lipoate---protein ligase: B840_04330.
* (R)-Lipoate => Lipoylprotein. ATP + (R)-Lipoate + Glycine cleavage system H <=> Lipoylprotein + AMP + Diphosphate (R12433, EC 6.3.1.20). Catalysed by lipoate---protein ligase: B840_04330.
* Dihydrolipoate => Dihydrolipoyl-AMP. ATP + Dihydrolipoate <=> Dihydrolipoyl-AMP + Diphosphate (R12434). Catalysed by lipoate---protein ligase: B840_04330.
* (R)-Lipoate => Enzyme N6-(lipoyl)lysine. ATP + (R)-Lipoate + Lipoyl-carrier protein E2 <=> Enzyme N6-(lipoyl)lysine + AMP + Diphosphate (R12449, EC 6.3.1.20). Catalysed by lipoate---protein ligase: B840_04330.

This pathway is Lipoic acid metabolism - Corynebacterium marinum.
KEGG pathway cmq00785
Class: Metabolism > Metabolism of cofactors and vitamins

Modules complete in this genome:
* Glycine cleavage system (M00621)
* Pyruvate oxidation, pyruvate => acetyl-CoA (M00307)
* Lipoic acid biosynthesis, plants and bacteria, octanoyl-ACP => dihydrolipoyl-E2/H (M00881)
